Cationic antimicrobial peptide (CAMP) resistance - Williamsia herbipolensis
KEGG pathway whr01503
Organism: Williamsia herbipolensis (Prokaryotes > Bacteria > Actinomycetota > Williamsia)
The steps and any description are KEGG's general ones. This genome's genes are matched to them by orthology.
Class: Human Diseases > Drug resistance: antimicrobial

## Genes
OG579_06360: N-acetylmuramoyl-L-alanine amidase [K01448; EC 3.5.1.28]
OG579_12250: N-acetylmuramoyl-L-alanine amidase [K01448; EC 3.5.1.28]
OG579_21610: trypsin-like peptidase domain-containing protein [K04771; EC 3.4.21.107]
OG579_12140: peptidylprolyl isomerase [K03767; EC 5.2.1.8]
